Carbohydrate-active enzymes of one genome, by CAZy family (locus or protein name [GenBank protein]).
Glycoside Hydrolases (GH) in 30 proteins; GlycosylTransferases (GT) in 33 proteins; Polysaccharide Lyases (PL) in 2 proteins; Carbohydrate Esterases (CE) in 3 proteins; Carbohydrate-Binding Modules (CBM) in 5 proteins

GH2
  NT01EI_3431 [ACR70568.1]
GH3
  NT01EI_1812 [ACR68989.1]
  NT01EI_2665 [ACR69833.1]
  NT01EI_3243 [ACR70384.1]
GH4
  NT01EI_1777 [ACR68956.1]
  NT01EI_3422 [ACR70559.1]
GH8
  NT01EI_3757 [ACR70884.1]
GH13
  NT01EI_2127 [ACR69303.1]
GH18+GH18
  NT01EI_2151 [ACR69327.1]
GH20
  NT01EI_2903 [ACR70064.1]
GH23
  NT01EI_0964 [ABC60088.1]
  NT01EI_0621 [ACR67848.1]
  NT01EI_0885 [ACR68100.1]
  NT01EI_1738 [ACR68917.1]
  NT01EI_2953 [ACR70107.1]
  NT01EI_0270 [ACR67512.1]
GH23+CBM50+CBM50
  NT01EI_3197 [ACR70346.1]
GH73
  NT01EI_1354 [ACR68544.1]
GH77
  NT01EI_3671 [ACR70799.1]
GH102
  NT01EI_0815 [ACR68033.1]
GH103
  NT01EI_2787 [ACR69954.1]
GH105
  NT01EI_2810 [ACR69977.1]
GH108
  NT01EI_2014 [ACR69190.1]
  NT01EI_2265 [ACR69439.1]
  NT01EI_2294 [ACR69465.1]
GH154
  NT01EI_2806 [ACR69973.1]
GH186
  NT01EI_1272 [ACR68469.1]
GT2
  NT01EI_0060 [ACR67320.1]
  NT01EI_1273 [ACR68470.1]
  NT01EI_1414 [ACR68603.1]
GT4
  WbeiH [AAL25632.1]
  WbeiM [AAL25631.1]
  NT01EI_0064 [ACR67324.1]
  NT01EI_0063 (fragment) [ACR67323.1]
  NT01EI_0068 [ACR67328.1]
  NT01EI_0062 [ACR67322.2]
GT5
  NT01EI_3677 [ACR70805.1]
GT9
  NT01EI_0065 [ACR67325.1]
  NT01EI_0070 [ACR67330.1]
  NT01EI_0071 [ACR67331.1]
GT19
  NT01EI_0852 [ACR68067.1]
GT25
  WbeiB + WbeiC [AAL25629.1]
  NT01EI_2547 [ACR69716.1]
  NT01EI_2555 [ACR69724.1]
GT26
  NT01EI_0101 [ACR67361.1]
GT28
  NT01EI_0736 [ACR67957.1]
GT30
  NT01EI_0061 [ACR67321.1]
GT35
  NT01EI_3670 [ACR70798.1]
  NT01EI_3678 [ACR70806.1]
GT51
  NT01EI_0610 [ACR67838.1]
  NT01EI_0794 [ACR68015.1]
  NT01EI_3630 [ACR70758.1]
GT52
  NT01EI_1314 [ACR68511.1]
GT56
  NT01EI_0099 [ACR67359.1]
GT73
  NT01EI_2663 [ACR69831.1]
GT83
  NT01EI_1417 [ACR68606.1]
GT119
  NT01EI_0735 [ACR67956.1]
  NT01EI_2943 [ACR70097.1]
GT120
  NT01EI_0100 [ACR67360.1]
GT121
  NT01EI_0069 [ACR67329.1]
PL8
  NT01EI_3294 [ACR70433.1]
  NT01EI_3295 [ACR70434.1]
CE9
  NT01EI_2811 [ACR69978.1]
  NT01EI_2909 [ACR70070.1]
CE11
  NT01EI_0742 [ACR67963.1]
CBM34+GH13
  NT01EI_1035 [ACR68247.1]
CBM48+GH13
  NT01EI_3674 [ACR70802.1]
  NT01EI_3675 [ACR70803.1]
CBM50
  NT01EI_3251 [ACR70392.2]

This is Edwardsiella ictaluri 93-146.